Organism: Streptomyces cupreus. Proteins placed by automatic annotation (unreviewed entries).

Other members. Genes: lspA (H4N64_23260, A0A7X1J595)

Pathway: lipoprotein biosynthesis (signal peptide cleavage) (protein modification) in Streptomyces cupreus.
